Ani_draft (panAsp-GEM): Reactions with no subsystem (part 14 of 17)
Organism: Aspergillus niger
1499 reactions and 1078 genes.

1101. Adenylate kinase, EC 2.7.4.3
   AMP + ATP <=> 2 ADP  (cytoplasm)
   Genes: 1105736;1105735;1019385;1151882;56109;1121373;1121371;1121372;1184741;1087889;1087386;1087427;1144613;1174666;1158242;1135352;1164961;1069950;1072493;1072388;1144612;1019388;1105734 or 1101717;1101716;1101715;1117328;1117329;1117327;1149965;46678;1171415;1162585;1182251;1132195;1083282;1082372;1083554;1156798;1006847;1075262;1077781;1077777;1142537

1102. Nucleoside-diphosphate kinase, EC 2.7.4.6
   ATP + GDP <=> ADP + GTP  (cytoplasm)
   Genes: 212435;1141590;1170011;1141591;1001423;1115321;1161576;1115320;1099716;1099714;1099715;1130857;1149074;1156096;1181160;1079992;1079780;1080517;1069071;1076556;1076555;1141592;1115322

1103. Adenylate kinase, EC 2.7.4.3
   AMP + GTP <=> ADP + GDP  (cytoplasm)
   Genes: 1105736;1105735;1019385;1151882;56109;1121373;1121371;1121372;1184741;1087889;1087386;1087427;1144613;1174666;1158242;1135352;1164961;1069950;1072493;1072388;1144612;1019388;1105734 or 1101717;1101716;1101715;1117328;1117329;1117327;1149965;46678;1171415;1162585;1182251;1132195;1083282;1082372;1083554;1156798;1006847;1075262;1077781;1077777;1142537

1104. Adenylate kinase, EC 2.7.4.6
   AMP + ITP <=> ADP + IDP  (cytoplasm)
   Genes: 212435;1141590;1170011;1141591;1001423;1115321;1161576;1115320;1099716;1099714;1099715;1130857;1149074;1156096;1181160;1079992;1079780;1080517;1069071;1076556;1076555;1141592;1115322

1105. Inosine diphosphatase, EC 3.6.1.6
   Water + IDP => IMP + Orthophosphate  (cytoplasm)
   Genes: 1136840;1025854;1176203;1108306;1108305;1091009;1166155;1185982;1090482;1123944;1123943;1066579;143320;1060945;1145719

1106. 5'-nucleotidase, EC 3.1.3.5
   AMP + Water => Adenosine + Orthophosphate  (cytoplasm)
   Genes: 1169260;1228509;128775;1189270;1180382;52614;1189269;1180381;1180383;1189271;1148515;1140905

1107. Nucleoside-diphosphate kinase, EC 2.7.4.6
   ATP + UDP <=> ADP + UTP  (cytoplasm)
   Genes: 212435;1141590;1170011;1141591;1001423;1115321;1161576;1115320;1099716;1099714;1099715;1130857;1149074;1156096;1181160;1079992;1079780;1080517;1069071;1076556;1076555;1141592;1115322

1108. Adenylate kinase, EC 2.7.4.3
   AMP + UTP <=> ADP + UDP  (cytoplasm)
   Genes: 1105736;1105735;1019385;1151882;56109;1121373;1121371;1121372;1184741;1087889;1087386;1087427;1144613;1174666;1158242;1135352;1164961;1069950;1072493;1072388;1144612;1019388;1105734 or 1101717;1101716;1101715;1117328;1117329;1117327;1149965;46678;1171415;1162585;1182251;1132195;1083282;1082372;1083554;1156798;1006847;1075262;1077781;1077777;1142537

1109. CTP synthase, EC 6.3.4.2
   ATP + Ammonia + UTP => ADP + CTP + Orthophosphate  (cytoplasm)
   Genes: 1186669;1068377;1137726;57431;1060291;1029489;1153586;1159561;1177104;1067129;1125327;1125325;1125326;1166808;1109688;1092917;1109690;1109689;1093608;1146299;1092845;1146301

1110. Thioredoxin reductase, EC 1.8.1.9
   NADPH + Oxidized thioredoxin => NADP+ + Reduced thioredoxin  (mitochondria)
   Genes: 50359;1084799;1172413;1133164;1077213;1150570

1111. 5'-nucleotidase, EC 3.1.3.5
   CMP + Water => Cytidine + Orthophosphate  (cytoplasm)
   Genes: 1169260;1228509;128775;1189270;1180382;52614;1189269;1180381;1180383;1189271;1148515;1140905

1112. Uridine kinase, EC 2.7.1.48
   Cytidine + GTP => CMP + GDP  (cytoplasm)
   Genes: 1112603;1095191;1075247;1160511;1154882;1225206;1188115;1128248;1179047;1078863;1168177;1139622;1128247;1112602;1112601;1095479;1095542;1077528;139340;1096032;1096860;1128251;1128250;53035;1179048;1168178;1188116;1139623;1077239;1073500;1112604;1112605;1147473;1036767;1147471;1147472;1128249

1113. Cytidine deaminase, EC 3.5.4.5
   Cytidine + Water => Ammonia + Uridine  (cytoplasm)
   Genes: 1110374;1146535;1138127;1186975;1031028;1167099;1126014;1031038;50782;1146536;1177521;1093317;1063685

1114. CMP glycosylase, EC 3.2.2.10
   CMP + Water => Cytosine + D-Ribose 5-phosphate  (cytoplasm)

1115. Cytosine deaminase, EC 3.5.4.1
   Cytosine + Water => Ammonia + Uracil  (cytoplasm)
   Genes: 1162555;1171381;206127;1182218;1132163;1117266;1149944;1205164;1156777;1117265;1082573;1082437;1082340;1117267;1078411;1069032;1075155;1101654;1101652;1101653;1205163

1116. 5'-nucleotidase, EC 3.1.3.5
   dCMP + Water => Deoxycytidine + Orthophosphate  (cytoplasm)
   Genes: 1169260;1228509;128775;1189270;1180382;52614;1189269;1180381;1180383;1189271;1148515;1140905

1117. Deoxycytidine deaminase, EC 3.5.4.5
   Deoxycytidine + Water => Deoxyuridine + Ammonia  (cytoplasm)
   Genes: 1110374;1146535;1138127;1186975;1031028;1167099;1126014;1031038;50782;1146536;1177521;1093317;1063685

1118. Adenylate cyclase, EC 4.6.1.1
   ATP => 3',5'-Cyclic AMP + Pyrophosphate  (cytoplasm)
   Genes: 1127403;1160219;1065460;1063039;1111755;1095393;1096273;1154428;1111756;1127402;178015;1223622;1111754;1096896;1127401;1167799;1139028;1060527;1178446;1187719;1147174

1119. 3',5'-cyclic-nucleotide phosphodiesterase, EC 3.1.4.17
   3',5'-Cyclic AMP + Water => AMP  (cytoplasm)
   Genes: 1149951;1156784;1162569;1182233;1117291;1117292;1083548;1101677;1101678;1064064;1117290;1101679;36176;1171396;1060731;1132177;1066936;1083856;1082744;1142527;1205192 or 1182796;1206973;1150330;1118186;1118187;1132825;1083845;1070659;1102577;1102576;1072824;1084010;1157100;1163101;1118188;1163103;1118189;1009449;1150331;1070116;1118190;1102581;1102580;1102579;51738;1157101;1132827;1082889;1083035;1069421;1118185;1206971;1083881;1102578;1074397;195992;1143010;1083362;1074914;1143011;1172073

1120. cAMP phosphomutase
   3',5'-Cyclic AMP => 2',3'-cyclic AMP  (cytoplasm)

1121. 3',5'-cyclic-nucleotide phosphodiesterase, EC 3.1.4.17
   3',5'-Cyclic dAMP + Water => dAMP  (cytoplasm)
   Genes: 1149951;1156784;1162569;1182233;1117291;1117292;1083548;1101677;1101678;1064064;1117290;1101679;36176;1171396;1060731;1132177;1066936;1083856;1082744;1142527;1205192 or 1182796;1206973;1150330;1118186;1118187;1132825;1083845;1070659;1102577;1102576;1072824;1084010;1157100;1163101;1118188;1163103;1118189;1009449;1150331;1070116;1118190;1102581;1102580;1102579;51738;1157101;1132827;1082889;1083035;1069421;1118185;1206971;1083881;1102578;1074397;195992;1143010;1083362;1074914;1143011;1172073

1122. 5'-nucleotidase, EC 3.1.3.5
   dAMP + Water => Deoxyadenosine + Orthophosphate  (cytoplasm)
   Genes: 1169260;1228509;128775;1189270;1180382;52614;1189269;1180381;1180383;1189271;1148515;1140905

1123. 3',5'-cyclic-nucleotide phosphodiesterase, EC 3.1.4.17
   3',5'-Cyclic IMP + Water => IMP  (cytoplasm)
   Genes: 1149951;1156784;1162569;1182233;1117291;1117292;1083548;1101677;1101678;1064064;1117290;1101679;36176;1171396;1060731;1132177;1066936;1083856;1082744;1142527;1205192 or 1182796;1206973;1150330;1118186;1118187;1132825;1083845;1070659;1102577;1102576;1072824;1084010;1157100;1163101;1118188;1163103;1118189;1009449;1150331;1070116;1118190;1102581;1102580;1102579;51738;1157101;1132827;1082889;1083035;1069421;1118185;1206971;1083881;1102578;1074397;195992;1143010;1083362;1074914;1143011;1172073

1124. 3',5'-cyclic-nucleotide phosphodiesterase, low affinity, EC 3.1.4.17
   3',5'-Cyclic GMP + Water => GMP  (cytoplasm)
   Genes: 1149951;1156784;1162569;1182233;1117291;1117292;1083548;1101677;1101678;1064064;1117290;1101679;36176;1171396;1060731;1132177;1066936;1083856;1082744;1142527;1205192 or 1182796;1206973;1150330;1118186;1118187;1132825;1083845;1070659;1102577;1102576;1072824;1084010;1157100;1163101;1118188;1163103;1118189;1009449;1150331;1070116;1118190;1102581;1102580;1102579;51738;1157101;1132827;1082889;1083035;1069421;1118185;1206971;1083881;1102578;1074397;195992;1143010;1083362;1074914;1143011;1172073

1125. 3',5'-cyclic-nucleotide phosphodiesterase, low affinity, EC 3.1.4.17
   3',5'-Cyclic CMP + Water => CMP  (cytoplasm)
   Genes: 1149951;1156784;1162569;1182233;1117291;1117292;1083548;1101677;1101678;1064064;1117290;1101679;36176;1171396;1060731;1132177;1066936;1083856;1082744;1142527;1205192 or 1182796;1206973;1150330;1118186;1118187;1132825;1083845;1070659;1102577;1102576;1072824;1084010;1157100;1163101;1118188;1163103;1118189;1009449;1150331;1070116;1118190;1102581;1102580;1102579;51738;1157101;1132827;1082889;1083035;1069421;1118185;1206971;1083881;1102578;1074397;195992;1143010;1083362;1074914;1143011;1172073

1126. 3',5'-cyclic-nucleotide phosphodiesterase, EC 3.1.4.17
   3',5'-Cyclic AMP + Water => AMP  (extracellular)
   Genes: 1149951;1156784;1162569;1182233;1117291;1117292;1083548;1101677;1101678;1064064;1117290;1101679;36176;1171396;1060731;1132177;1066936;1083856;1082744;1142527;1205192 or 1182796;1206973;1150330;1118186;1118187;1132825;1083845;1070659;1102577;1102576;1072824;1084010;1157100;1163101;1118188;1163103;1118189;1009449;1150331;1070116;1118190;1102581;1102580;1102579;51738;1157101;1132827;1082889;1083035;1069421;1118185;1206971;1083881;1102578;1074397;195992;1143010;1083362;1074914;1143011;1172073

1127. Adenylate kinase, EC 2.7.4.3
   AMP + ATP <=> 2 ADP  (mitochondria)
   Genes: 1105736;1105735;1019385;1151882;56109;1121373;1121371;1121372;1184741;1087889;1087386;1087427;1144613;1174666;1158242;1135352;1164961;1069950;1072493;1072388;1144612;1019388;1105734 or 1101717;1101716;1101715;1117328;1117329;1117327;1149965;46678;1171415;1162585;1182251;1132195;1083282;1082372;1083554;1156798;1006847;1075262;1077781;1077777;1142537

1128. Adenylate kinase, EC 2.7.4.3
   AMP + GTP <=> ADP + GDP  (mitochondria)
   Genes: 1105736;1105735;1019385;1151882;56109;1121373;1121371;1121372;1184741;1087889;1087386;1087427;1144613;1174666;1158242;1135352;1164961;1069950;1072493;1072388;1144612;1019388;1105734 or 1101717;1101716;1101715;1117328;1117329;1117327;1149965;46678;1171415;1162585;1182251;1132195;1083282;1082372;1083554;1156798;1006847;1075262;1077781;1077777;1142537

1129. Adenylate kinase, EC 2.7.4.3
   AMP + ITP <=> ADP + IDP  (mitochondria)
   Genes: 1105736;1105735;1019385;1151882;56109;1121373;1121371;1121372;1184741;1087889;1087386;1087427;1144613;1174666;1158242;1135352;1164961;1069950;1072493;1072388;1144612;1019388;1105734 or 1101717;1101716;1101715;1117328;1117329;1117327;1149965;46678;1171415;1162585;1182251;1132195;1083282;1082372;1083554;1156798;1006847;1075262;1077781;1077777;1142537

1130. NAD kinase, EC 2.7.1.23
   ATP + NAD+ => ADP + NADP+  (cytoplasm)
   Genes: 1125831;1092816;1063951;1066471;1186885;1030589;1093329;1125833;1125832;1159730;1153791;1177378;1110192;1110193;1065952;1093120;191587;1167010;1220754;1137983;1110194 or 1081281;1081726;1100720;1100721;1100724;1081051;1100723;1203219;1100722;1078496;1073605;1069527;1181675;1181676;1116325;1116324;1116328;1116326;1116327;1156432;1162061;1162062;1170623;1131443;1003965;1003972;53896;1149481

1131. NADPH phosphatase
   Water + NADP+ => NAD+ + Orthophosphate  (cytoplasm)

1132. acid phosphatase
   Water + NAD+ => ADP + Nicotinamide-beta-riboside  (cytoplasm)

1133. Nicotinamide-nucleotide amidase, EC 3.5.1.42
   Water + Nicotinamide-beta-riboside => Nicotinate D-ribonucleoside + Ammonia  (cytoplasm)

1134. NAD-glycohydrolase, EC 3.2.2.5
   Water + NAD+ => ADP-ribose + Nicotinamide  (cytoplasm)

1135. ADP-ribose pyrophosphatase, EC 3.6.1.53
   ADP-ribose + Water => AMP + D-Ribose 5-phosphate  (cytoplasm)
   Genes: 1166968;1131224;1161883;1202563;1160709;1139973;1168462;1074409;1113126;1097046;1113125;1155127;1226177;1097538;1070712;1128772;42733;1128773;1077256;1080952;1202561;1069184;1080957;1081469;1077316;1156302;1181485;1170393;1115943;1115942;1115941;1149320;1202559;1100337;1100336;1100338;1220571;1110094;1125730;1186837;1177325;1153757;1159699;1092590;1063185;1097070;1140107;1113321;1113322;1179552;54174;1075614;1188538;1128969;1160775;1097058;1226610;1128967;1128968;1074995;1155202;1071964;1097124;1168575;1113323;1226179;1128771;1097380;1113124;1072826;1061558;1067205;1179411;213502;1188413;1125729;1125728;1093196;1093412;1110093;1110092;211094;1220568;1159698;1159697;1125725;1153756;1125727;1125726;1153762;1186836;1110089;54712;1177324;1110090;1110091;1075861;1073331;1072112;1093045;1093452;1093707;1146436;1137934

1136. NAD pyrophosphatase, EC 3.6.1.22
   Water + NAD+ => AMP + Nicotinamide D-ribonucleotide  (cytoplasm)
   Genes: 212451;1130842;1161562;1169995;1181145;1080144;1079937;1079726;1071515;1077181;1062684;1115295;1099689;1201428

1137. 5'-nucleotidase, EC 3.1.3.5
   Water + Nicotinamide D-ribonucleotide => Nicotinamide-beta-riboside + Orthophosphate  (cytoplasm)
   Genes: 1169260;1228509;128775;1189270;1180382;52614;1189269;1180381;1180383;1189271;1148515;1140905

1138. benzonitrilase, EC 3.5.5.1
   3-cyanopyridine + 2 Water => Ammonia + Nicotinate  (cytoplasm)
   Genes: 40928;1176772;1176771;1137398 or 1217669;1073941;1092041;1176260;1217667;1152997;1070027;1091873;1108378;1159117;1124016;1124015;1108377;41410;1091557;1217665;1071295;1108379;1186011;1124017;1166185;1136900 or 211815;1168416;1139919;1226034;1179357;1188367;1160675;1155086;1147686 or 1101973;1101975;1101974;1162770;1182447;1007773;1117584;1117583;1117582;1082481;1083086;1083536;1072752;1070298;1072132;1205901;1132407;1142711;1171634 or 1161273;1189537;1180760;1141274;1169521;1098914;1071483;1076126;1098159;175987;1133296;1163390;1207946;1172544;1157309;1084973;1077281;1150668;1084697;1072869;1207948;1183084;1118816;1118815;1103199;1103200;1118814;1076533;1103198;1084967;1099074;1097798;1130371;1130370;1114719;1114721;1114720;1098870;1130372;1073812;1073906;1078426;141873;1010709;1155804 or 1132756;1206781;1150283;1082887;1118057;1206785;1102446;1157059;1078250;1182732;1172000;170270;1206783;1118056;1118055;1206786;1083066;1084129;1069188;1069824;35591;1083725;1118058;1068214;1102449;1102448;1102447;1163040 or 1141060;1228838;1169352;1180541;1155664;1189362;1148584;1161160;1114388;1114387;1114386;1043067;1130039;1130038;1130037;1097852;1098358;1098464;1058913;1059235;1077983;1043065;1180540;1148581;1189361;1148582;1114383;1130034;1155663;1098414;1161159;1130036;1097742;1114384;1098688;1114385;1130035;1148583;1064712;1062201;1077117;1148580;52578

1139. Carnitine O-acetyltransferase, EC 2.3.1.7
   Dodecanoyl-carnitine + Coenzyme A => Dodecanoyl-CoA + Carnitine  (mitochondria)
   Genes: 1179345;1071132;1139906;1097324;120926;1069270;1168406;1155077;1160667;1128675;1128677;1128676;1113027;1097562;1113028;1037990;1113029;1147681;1071709;1096994;1037991;1037992;187950;1160668;1155100;1160669;1155078;1139907;1168407;1188358

1140. Long-chain-acyl-CoA dehydrogenase, EC 1.3.99.13, 1.3.99.3
   Dodecanoyl-CoA + FAD => Dodec-2-enoyl-CoA + FADH2  (mitochondria)
   Genes: 1110854;1110853;57034;1187236;1094195;1094501;1146777;1177814;1167347;1032366;1138419;1068594;1126496;1126497;1094743;1064078;1126498;1159944;1154062;1067490;1032367;1146778;1110855 or 1123752;1063215;1090791;1152881;1185897;1136756;1059381;1108114;1090847;1217251;1108115;1123753;1090988;1123754;1166074;1176116;1060067;1075388;1185895;1185896;1166072;1025298;1136754;1176114;1123751;1123750;1090885;1090959;1068447;1108112;1108111;1145620;1025303;1166073;1145621;1108113 or 1156602;1101202;1204200;1162302;1116810;1116808;1116809;1101200;1101201;1082139;191914;1082098;1082154;1149707;1064338;1131798;1063080;1171002;1077797;1181943

1141. Enoyl-CoA hydratase, EC 4.2.1.17
   Dodec-2-enoyl-CoA + Water => 3-hydroxydodecanoyl-CoA  (mitochondria)
   Genes: 1021975;1165430;1122341;1122342;1106705;1106703;1089593;1185226;1175264;1135929;1088608;197480;1089999;1122340;1106704;1158565;1152277;1066998;1063993;1068587 or 1121806;1121807;36773;1165148;1184932;1152081;1174925;1135601;1020357;1158389;1089541;1106171;1089523;1089765;1106170;1106169;1020358;1079645;1079443;1079210;1020359;1144763;1121805 or 1100045;1131036;1100043;1161742;201398;1064458;1081086;1081355;1181332;1061899;1115649;1115650;1115648;1170195;1149189;1002335;1156201;1080686;1061894;1141775;1100044

1142. 3-hydroxyacyl-CoA dehydrogenase, EC 1.1.1.35
   3-hydroxydodecanoyl-CoA + NAD+ => 3-oxododecanoyl-CoA + NADH  (mitochondria)
   Genes: 1100045;1131036;1100043;1161742;201398;1064458;1081086;1081355;1181332;1061899;1115649;1115650;1115648;1170195;1149189;1002335;1156201;1080686;1061894;1141775;1100044 or 1081651;1099929;1063820;1149148;1156164;1201904;1161691;1130981;1181280;185508;1170139;1002101;1081749;1081743;1170142;1141723;1115540;1115541;1181283;210871;1099935;1099936;1061350;1161694;1130984;1077656;1141724;1115534 or 1150542;1072495;43844;1084547;1172380;1133130;1073935;1064051;1175892;46120;1152687;1136537;1090351;1090280;1090272;1062799;1066439;1084923

1143. 3-ketoacyl-CoA thiolase, EC 2.3.1.16
   3-oxododecanoyl-CoA + Coenzyme A => Acetyl coenzyme A + Decanoyl-CoA  (mitochondria)
   Genes: 1169096;38275;1161008;1113992;1113991;1098182;1129641;1129640;1113990;1155458;1129639;1180187;1227969;1189098;1097813;1069601;1074789;1097814;1227967;1078569;1180188;38274;1041772;1148360;1189099;1140715 or 1214277;1165183;1121872;1184968;46947;1121871;1174968;1214279;1152107;1088741;1089930;1158411;1126800;1033198;1154175;1111155;1126801;1146917;1111157;1160042;1138590;1111156;1177991;1167495;1126802;55007;1187391;1093836;1066039;1061085;1078970;1094610;1079405;1059498;1094108;1090126;1078948;1121873;1106237;1106236;1106235;1033205;1146918;1174967;1106234;1106233;1121870;1184967;1144792;1121869;1020549;1144793;1089130;206645;1066314;1088784;1066530;1135642 or 1181771;1081966;1081930;1100898;1100896;1100897;50823;1170746;1156491;1162149;1082253;1004478;1116501;1116502;1131557;1116500;1149556;1069524;1077986;1064933;1142131

1144. Long-chain-acyl-CoA dehydrogenase, EC 1.3.99.13, 1.3.99.3
   Decanoyl-CoA + FAD => Dec-2-enoyl-CoA + FADH2  (mitochondria)
   Genes: 1110854;1110853;57034;1187236;1094195;1094501;1146777;1177814;1167347;1032366;1138419;1068594;1126496;1126497;1094743;1064078;1126498;1159944;1154062;1067490;1032367;1146778;1110855 or 1123752;1063215;1090791;1152881;1185897;1136756;1059381;1108114;1090847;1217251;1108115;1123753;1090988;1123754;1166074;1176116;1060067;1075388;1185895;1185896;1166072;1025298;1136754;1176114;1123751;1123750;1090885;1090959;1068447;1108112;1108111;1145620;1025303;1166073;1145621;1108113 or 1156602;1101202;1204200;1162302;1116810;1116808;1116809;1101200;1101201;1082139;191914;1082098;1082154;1149707;1064338;1131798;1063080;1171002;1077797;1181943

1145. Enoyl-CoA hydratase, EC 4.2.1.17
   Dec-2-enoyl-CoA + Water => 3-hydroxydecanoyl-CoA  (mitochondria)
   Genes: 1021975;1165430;1122341;1122342;1106705;1106703;1089593;1185226;1175264;1135929;1088608;197480;1089999;1122340;1106704;1158565;1152277;1066998;1063993;1068587 or 1121806;1121807;36773;1165148;1184932;1152081;1174925;1135601;1020357;1158389;1089541;1106171;1089523;1089765;1106170;1106169;1020358;1079645;1079443;1079210;1020359;1144763;1121805 or 1100045;1131036;1100043;1161742;201398;1064458;1081086;1081355;1181332;1061899;1115649;1115650;1115648;1170195;1149189;1002335;1156201;1080686;1061894;1141775;1100044

1146. 3-hydroxyacyl-CoA dehydrogenase, EC 1.1.1.35
   3-hydroxydecanoyl-CoA + NAD+ => 3-oxodecanoyl-CoA + NADH  (mitochondria)
   Genes: 1100045;1131036;1100043;1161742;201398;1064458;1081086;1081355;1181332;1061899;1115649;1115650;1115648;1170195;1149189;1002335;1156201;1080686;1061894;1141775;1100044 or 1081651;1099929;1063820;1149148;1156164;1201904;1161691;1130981;1181280;185508;1170139;1002101;1081749;1081743;1170142;1141723;1115540;1115541;1181283;210871;1099935;1099936;1061350;1161694;1130984;1077656;1141724;1115534 or 1150542;1072495;43844;1084547;1172380;1133130;1073935;1064051;1175892;46120;1152687;1136537;1090351;1090280;1090272;1062799;1066439;1084923

1147. 3-ketoacyl-CoA thiolase, EC 2.3.1.16
   3-oxodecanoyl-CoA + Coenzyme A => Acetyl coenzyme A + Octanoyl-CoA  (mitochondria)
   Genes: 1169096;38275;1161008;1113992;1113991;1098182;1129641;1129640;1113990;1155458;1129639;1180187;1227969;1189098;1097813;1069601;1074789;1097814;1227967;1078569;1180188;38274;1041772;1148360;1189099;1140715 or 1214277;1165183;1121872;1184968;46947;1121871;1174968;1214279;1152107;1088741;1089930;1158411;1126800;1033198;1154175;1111155;1126801;1146917;1111157;1160042;1138590;1111156;1177991;1167495;1126802;55007;1187391;1093836;1066039;1061085;1078970;1094610;1079405;1059498;1094108;1090126;1078948;1121873;1106237;1106236;1106235;1033205;1146918;1174967;1106234;1106233;1121870;1184967;1144792;1121869;1020549;1144793;1089130;206645;1066314;1088784;1066530;1135642 or 1181771;1081966;1081930;1100898;1100896;1100897;50823;1170746;1156491;1162149;1082253;1004478;1116501;1116502;1131557;1116500;1149556;1069524;1077986;1064933;1142131

1148. Long-chain-acyl-CoA dehydrogenase, EC 1.3.99.13, 1.3.99.3
   Octanoyl-CoA + FAD => Oct-2-enoyl-CoA + FADH2  (mitochondria)
   Genes: 1110854;1110853;57034;1187236;1094195;1094501;1146777;1177814;1167347;1032366;1138419;1068594;1126496;1126497;1094743;1064078;1126498;1159944;1154062;1067490;1032367;1146778;1110855 or 1123752;1063215;1090791;1152881;1185897;1136756;1059381;1108114;1090847;1217251;1108115;1123753;1090988;1123754;1166074;1176116;1060067;1075388;1185895;1185896;1166072;1025298;1136754;1176114;1123751;1123750;1090885;1090959;1068447;1108112;1108111;1145620;1025303;1166073;1145621;1108113 or 1156602;1101202;1204200;1162302;1116810;1116808;1116809;1101200;1101201;1082139;191914;1082098;1082154;1149707;1064338;1131798;1063080;1171002;1077797;1181943

1149. Enoyl-CoA hydratase, EC 4.2.1.17
   Oct-2-enoyl-CoA + Water => 3-hydroxyoctanoyl-CoA  (mitochondria)
   Genes: 1021975;1165430;1122341;1122342;1106705;1106703;1089593;1185226;1175264;1135929;1088608;197480;1089999;1122340;1106704;1158565;1152277;1066998;1063993;1068587 or 1121806;1121807;36773;1165148;1184932;1152081;1174925;1135601;1020357;1158389;1089541;1106171;1089523;1089765;1106170;1106169;1020358;1079645;1079443;1079210;1020359;1144763;1121805 or 1100045;1131036;1100043;1161742;201398;1064458;1081086;1081355;1181332;1061899;1115649;1115650;1115648;1170195;1149189;1002335;1156201;1080686;1061894;1141775;1100044

1150. 3-hydroxyacyl-CoA dehydrogenase, EC 1.1.1.35
   3-hydroxyoctanoyl-CoA + NAD+ => 3-oxooctanoyl-CoA + NADH  (mitochondria)
   Genes: 1100045;1131036;1100043;1161742;201398;1064458;1081086;1081355;1181332;1061899;1115649;1115650;1115648;1170195;1149189;1002335;1156201;1080686;1061894;1141775;1100044 or 1150542;1072495;43844;1084547;1172380;1133130;1073935;1064051;1175892;46120;1152687;1136537;1090351;1090280;1090272;1062799;1066439;1084923

1151. 3-ketoacyl-CoA thiolase, EC 2.3.1.16
   3-oxooctanoyl-CoA + Coenzyme A => Acetyl coenzyme A + Hexanoyl-CoA  (mitochondria)
   Genes: 1169096;38275;1161008;1113992;1113991;1098182;1129641;1129640;1113990;1155458;1129639;1180187;1227969;1189098;1097813;1069601;1074789;1097814;1227967;1078569;1180188;38274;1041772;1148360;1189099;1140715 or 1214277;1165183;1121872;1184968;46947;1121871;1174968;1214279;1152107;1088741;1089930;1158411;1126800;1033198;1154175;1111155;1126801;1146917;1111157;1160042;1138590;1111156;1177991;1167495;1126802;55007;1187391;1093836;1066039;1061085;1078970;1094610;1079405;1059498;1094108;1090126;1078948;1121873;1106237;1106236;1106235;1033205;1146918;1174967;1106234;1106233;1121870;1184967;1144792;1121869;1020549;1144793;1089130;206645;1066314;1088784;1066530;1135642 or 1181771;1081966;1081930;1100898;1100896;1100897;50823;1170746;1156491;1162149;1082253;1004478;1116501;1116502;1131557;1116500;1149556;1069524;1077986;1064933;1142131

1152. Acyl-CoA dehydrogenase, EC 1.3.99.3
   Hexanoyl-CoA + FAD => Hex-2-enoyl-CoA + FADH2  (mitochondria)
   Genes: 1123752;1063215;1090791;1152881;1185897;1136756;1059381;1108114;1090847;1217251;1108115;1123753;1090988;1123754;1166074;1176116;1060067;1075388;1185895;1185896;1166072;1025298;1136754;1176114;1123751;1123750;1090885;1090959;1068447;1108112;1108111;1145620;1025303;1166073;1145621;1108113 or 1168270;1128447;1128446;1128448;1070714;48160;1154951;1096173;1095527;1225499;1071995;1160574;1188215;1075068;1139727;1112799;1112798;1112800;1179159;1095839;1147565

1153. Enoyl-CoA hydratase, EC 4.2.1.17
   Hex-2-enoyl-CoA + Water => 3-hydroxyhexanoyl-CoA  (mitochondria)
   Genes: 1021975;1165430;1122341;1122342;1106705;1106703;1089593;1185226;1175264;1135929;1088608;197480;1089999;1122340;1106704;1158565;1152277;1066998;1063993;1068587 or 1121806;1121807;36773;1165148;1184932;1152081;1174925;1135601;1020357;1158389;1089541;1106171;1089523;1089765;1106170;1106169;1020358;1079645;1079443;1079210;1020359;1144763;1121805 or 1100045;1131036;1100043;1161742;201398;1064458;1081086;1081355;1181332;1061899;1115649;1115650;1115648;1170195;1149189;1002335;1156201;1080686;1061894;1141775;1100044

1154. 3-hydroxyacyl-CoA dehydrogenase, EC 1.1.1.35
   3-hydroxyhexanoyl-CoA + NAD+ => 3-oxohexanoyl-CoA + NADH  (mitochondria)
   Genes: 1100045;1131036;1100043;1161742;201398;1064458;1081086;1081355;1181332;1061899;1115649;1115650;1115648;1170195;1149189;1002335;1156201;1080686;1061894;1141775;1100044 or 1150542;1072495;43844;1084547;1172380;1133130;1073935;1064051;1175892;46120;1152687;1136537;1090351;1090280;1090272;1062799;1066439;1084923

1155. 3-ketoacyl-CoA thiolase, EC 2.3.1.16
   3-oxohexanoyl-CoA + Coenzyme A => Acetyl coenzyme A + Butanoyl-CoA  (mitochondria)
   Genes: 1169096;38275;1161008;1113992;1113991;1098182;1129641;1129640;1113990;1155458;1129639;1180187;1227969;1189098;1097813;1069601;1074789;1097814;1227967;1078569;1180188;38274;1041772;1148360;1189099;1140715 or 1214277;1165183;1121872;1184968;46947;1121871;1174968;1214279;1152107;1088741;1089930;1158411;1126800;1033198;1154175;1111155;1126801;1146917;1111157;1160042;1138590;1111156;1177991;1167495;1126802;55007;1187391;1093836;1066039;1061085;1078970;1094610;1079405;1059498;1094108;1090126;1078948;1121873;1106237;1106236;1106235;1033205;1146918;1174967;1106234;1106233;1121870;1184967;1144792;1121869;1020549;1144793;1089130;206645;1066314;1088784;1066530;1135642 or 1181771;1081966;1081930;1100898;1100896;1100897;50823;1170746;1156491;1162149;1082253;1004478;1116501;1116502;1131557;1116500;1149556;1069524;1077986;1064933;1142131

1156. Acyl-CoA dehydrogenase, EC 1.3.99.3
   Butanoyl-CoA + FAD => But-2-enoyl-CoA + FADH2  (mitochondria)
   Genes: 1123752;1063215;1090791;1152881;1185897;1136756;1059381;1108114;1090847;1217251;1108115;1123753;1090988;1123754;1166074;1176116;1060067;1075388;1185895;1185896;1166072;1025298;1136754;1176114;1123751;1123750;1090885;1090959;1068447;1108112;1108111;1145620;1025303;1166073;1145621;1108113 or 1168270;1128447;1128446;1128448;1070714;48160;1154951;1096173;1095527;1225499;1071995;1160574;1188215;1075068;1139727;1112799;1112798;1112800;1179159;1095839;1147565

1157. Enoyl-CoA hydratase, EC 4.2.1.17
   But-2-enoyl-CoA + Water => 3-hydroxybutanoyl-CoA  (mitochondria)
   Genes: 1021975;1165430;1122341;1122342;1106705;1106703;1089593;1185226;1175264;1135929;1088608;197480;1089999;1122340;1106704;1158565;1152277;1066998;1063993;1068587 or 1121806;1121807;36773;1165148;1184932;1152081;1174925;1135601;1020357;1158389;1089541;1106171;1089523;1089765;1106170;1106169;1020358;1079645;1079443;1079210;1020359;1144763;1121805 or 1100045;1131036;1100043;1161742;201398;1064458;1081086;1081355;1181332;1061899;1115649;1115650;1115648;1170195;1149189;1002335;1156201;1080686;1061894;1141775;1100044

1158. 3-hydroxyacyl-CoA dehydrogenase, EC 1.1.1.35
   3-hydroxybutanoyl-CoA + NAD+ => Acetoacetyl coenzyme A + NADH  (mitochondria)
   Genes: 1100045;1131036;1100043;1161742;201398;1064458;1081086;1081355;1181332;1061899;1115649;1115650;1115648;1170195;1149189;1002335;1156201;1080686;1061894;1141775;1100044 or 1150542;1072495;43844;1084547;1172380;1133130;1073935;1064051;1175892;46120;1152687;1136537;1090351;1090280;1090272;1062799;1066439;1084923

1159. Carnitine O-acetyltransferase, EC 2.3.1.7
   Coenzyme A + O-octanoylcarnitine <=> Octanoyl-CoA + Carnitine  (mitochondria)

1160. [ACP]acetyltransferase
   Octanoyl-CoA + Acyl-carrier protein <=> Coenzyme A + Octanoyl-[acyl-carrier protein]  (mitochondria)

1161. Lipoic acid snythase, EC 2.8.1.8
   Water + 2 Sulfur + S-Adenosyl-L-methionine + Octanoyl-[acyl-carrier protein] => L-Methionine + Deoxyadenosine + Acyl-carrier protein + Lipoic acid  (mitochondria)
   Genes: 1096366;1179095;209050;1139667;1070706;1154911;1037009;1096497;1112700;1112699;1112698;1188160;1168216;1095378;1128344;1160539;1128345;1128346;1160540;1071022;1154912;1076327

1162. Lipoyl-Transferase
   Lipoic acid => Lipoamide  (mitochondria)
   Genes: 1179080;1225295;1188145;1168204;1139655;179332;1128317;1096800;1225299;1062497

1163. Carnitine O-acetyltransferase, EC 2.3.1.7
   Coenzyme A + Pentanoyl-carnitine <=> Pentanoyl-CoA + Carnitine  (mitochondria)

1164. Acyl-CoA dehydrogenase, EC 1.3.99.3
   Pentanoyl-CoA + FAD => Pent-2-enoyl-CoA + FADH2  (mitochondria)
   Genes: 1123752;1063215;1090791;1152881;1185897;1136756;1059381;1108114;1090847;1217251;1108115;1123753;1090988;1123754;1166074;1176116;1060067;1075388;1185895;1185896;1166072;1025298;1136754;1176114;1123751;1123750;1090885;1090959;1068447;1108112;1108111;1145620;1025303;1166073;1145621;1108113 or 1168270;1128447;1128446;1128448;1070714;48160;1154951;1096173;1095527;1225499;1071995;1160574;1188215;1075068;1139727;1112799;1112798;1112800;1179159;1095839;1147565

1165. Enoyl-CoA hydratase, EC 4.2.1.17
   Pent-2-enoyl-CoA + Water => 3-hydroxypentanoyl-CoA  (mitochondria)
   Genes: 1021975;1165430;1122341;1122342;1106705;1106703;1089593;1185226;1175264;1135929;1088608;197480;1089999;1122340;1106704;1158565;1152277;1066998;1063993;1068587 or 1121806;1121807;36773;1165148;1184932;1152081;1174925;1135601;1020357;1158389;1089541;1106171;1089523;1089765;1106170;1106169;1020358;1079645;1079443;1079210;1020359;1144763;1121805 or 1100045;1131036;1100043;1161742;201398;1064458;1081086;1081355;1181332;1061899;1115649;1115650;1115648;1170195;1149189;1002335;1156201;1080686;1061894;1141775;1100044

1166. 3-hydroxyacyl-CoA dehydrogenase, EC 1.1.1.35
   3-hydroxypentanoyl-CoA + NAD+ => 3-oxopentanoyl-CoA + NADH  (mitochondria)
   Genes: 1100045;1131036;1100043;1161742;201398;1064458;1081086;1081355;1181332;1061899;1115649;1115650;1115648;1170195;1149189;1002335;1156201;1080686;1061894;1141775;1100044 or 1150542;1072495;43844;1084547;1172380;1133130;1073935;1064051;1175892;46120;1152687;1136537;1090351;1090280;1090272;1062799;1066439;1084923

1167. 3-ketoacyl-CoA thiolase, EC 2.3.1.16
   3-oxopentanoyl-CoA + Coenzyme A => Acetyl coenzyme A + Propanoyl-CoA  (mitochondria)
   Genes: 1169096;38275;1161008;1113992;1113991;1098182;1129641;1129640;1113990;1155458;1129639;1180187;1227969;1189098;1097813;1069601;1074789;1097814;1227967;1078569;1180188;38274;1041772;1148360;1189099;1140715 or 1214277;1165183;1121872;1184968;46947;1121871;1174968;1214279;1152107;1088741;1089930;1158411;1126800;1033198;1154175;1111155;1126801;1146917;1111157;1160042;1138590;1111156;1177991;1167495;1126802;55007;1187391;1093836;1066039;1061085;1078970;1094610;1079405;1059498;1094108;1090126;1078948;1121873;1106237;1106236;1106235;1033205;1146918;1174967;1106234;1106233;1121870;1184967;1144792;1121869;1020549;1144793;1089130;206645;1066314;1088784;1066530;1135642 or 1181771;1081966;1081930;1100898;1100896;1100897;50823;1170746;1156491;1162149;1082253;1004478;1116501;1116502;1131557;1116500;1149556;1069524;1077986;1064933;1142131

1168. Carnitine O-acetyltransferase, EC 2.3.1.7
   Coenzyme A + Tetradecanoyl-carnitine => Carnitine + Tetradecanoyl-CoA  (mitochondria)
   Genes: 1179345;1071132;1139906;1097324;120926;1069270;1168406;1155077;1160667;1128675;1128677;1128676;1113027;1097562;1113028;1037990;1113029;1147681;1071709;1096994;1037991;1037992;187950;1160668;1155100;1160669;1155078;1139907;1168407;1188358

1169. Long-chain-acyl-CoA dehydrogenase, EC 1.3.99.13, 1.3.99.3
   FAD + Tetradecanoyl-CoA => Tetradec-2-enoyl-CoA + FADH2  (mitochondria)
   Genes: 1110854;1110853;57034;1187236;1094195;1094501;1146777;1177814;1167347;1032366;1138419;1068594;1126496;1126497;1094743;1064078;1126498;1159944;1154062;1067490;1032367;1146778;1110855 or 1123752;1063215;1090791;1152881;1185897;1136756;1059381;1108114;1090847;1217251;1108115;1123753;1090988;1123754;1166074;1176116;1060067;1075388;1185895;1185896;1166072;1025298;1136754;1176114;1123751;1123750;1090885;1090959;1068447;1108112;1108111;1145620;1025303;1166073;1145621;1108113 or 1156602;1101202;1204200;1162302;1116810;1116808;1116809;1101200;1101201;1082139;191914;1082098;1082154;1149707;1064338;1131798;1063080;1171002;1077797;1181943

1170. Enoyl-CoA hydratase, EC 4.2.1.17
   Tetradec-2-enoyl-CoA + Water => 3-hydroxytetradecanoyl-CoA  (mitochondria)
   Genes: 1021975;1165430;1122341;1122342;1106705;1106703;1089593;1185226;1175264;1135929;1088608;197480;1089999;1122340;1106704;1158565;1152277;1066998;1063993;1068587 or 1121806;1121807;36773;1165148;1184932;1152081;1174925;1135601;1020357;1158389;1089541;1106171;1089523;1089765;1106170;1106169;1020358;1079645;1079443;1079210;1020359;1144763;1121805 or 1100045;1131036;1100043;1161742;201398;1064458;1081086;1081355;1181332;1061899;1115649;1115650;1115648;1170195;1149189;1002335;1156201;1080686;1061894;1141775;1100044

1171. 3-hydroxyacyl-CoA dehydrogenase, EC 1.1.1.35
   3-hydroxytetradecanoyl-CoA + NAD+ => 3-oxotetradecanoyl-CoA + NADH  (mitochondria)
   Genes: 1100045;1131036;1100043;1161742;201398;1064458;1081086;1081355;1181332;1061899;1115649;1115650;1115648;1170195;1149189;1002335;1156201;1080686;1061894;1141775;1100044 or 1150542;1072495;43844;1084547;1172380;1133130;1073935;1064051;1175892;46120;1152687;1136537;1090351;1090280;1090272;1062799;1066439;1084923

1172. 3-ketoacyl-CoA thiolase, EC 2.3.1.16
   3-oxotetradecanoyl-CoA + Coenzyme A => Acetyl coenzyme A + Dodecanoyl-CoA  (mitochondria)
   Genes: 1169096;38275;1161008;1113992;1113991;1098182;1129641;1129640;1113990;1155458;1129639;1180187;1227969;1189098;1097813;1069601;1074789;1097814;1227967;1078569;1180188;38274;1041772;1148360;1189099;1140715 or 1214277;1165183;1121872;1184968;46947;1121871;1174968;1214279;1152107;1088741;1089930;1158411;1126800;1033198;1154175;1111155;1126801;1146917;1111157;1160042;1138590;1111156;1177991;1167495;1126802;55007;1187391;1093836;1066039;1061085;1078970;1094610;1079405;1059498;1094108;1090126;1078948;1121873;1106237;1106236;1106235;1033205;1146918;1174967;1106234;1106233;1121870;1184967;1144792;1121869;1020549;1144793;1089130;206645;1066314;1088784;1066530;1135642 or 1181771;1081966;1081930;1100898;1100896;1100897;50823;1170746;1156491;1162149;1082253;1004478;1116501;1116502;1131557;1116500;1149556;1069524;1077986;1064933;1142131

1173. Carnitine O-acetyltransferase, EC 2.3.1.7
   Coenzyme A + Tetradecenoyl-carnitine => Carnitine + Tetradecenoyl-CoA  (mitochondria)
   Genes: 1179345;1071132;1139906;1097324;120926;1069270;1168406;1155077;1160667;1128675;1128677;1128676;1113027;1097562;1113028;1037990;1113029;1147681;1071709;1096994;1037991;1037992;187950;1160668;1155100;1160669;1155078;1139907;1168407;1188358

1174. Lumped beta oxidation for unsaturated fatty acid
   5 Coenzyme A + 6 FAD + 7 Water + 7 NAD+ + Tetradecenoyl-CoA => Acetoacetyl coenzyme A + 5 Acetyl coenzyme A + 6 FADH2 + 7 NADH  (mitochondria)

1175. Carnitine O-acetyltransferase, EC 2.3.1.7
   Coenzyme A + Pentadecanoyl-carnitine => Carnitine + Pentadecanoyl-CoA  (mitochondria)
   Genes: 1179345;1071132;1139906;1097324;120926;1069270;1168406;1155077;1160667;1128675;1128677;1128676;1113027;1097562;1113028;1037990;1113029;1147681;1071709;1096994;1037991;1037992;187950;1160668;1155100;1160669;1155078;1139907;1168407;1188358

1176. Long-chain-acyl-CoA dehydrogenase, EC 1.3.99.13, 1.3.99.3
   FAD + Pentadecanoyl-CoA => Pentadec-2-enoyl-CoA + FADH2  (mitochondria)
   Genes: 1110854;1110853;57034;1187236;1094195;1094501;1146777;1177814;1167347;1032366;1138419;1068594;1126496;1126497;1094743;1064078;1126498;1159944;1154062;1067490;1032367;1146778;1110855 or 1123752;1063215;1090791;1152881;1185897;1136756;1059381;1108114;1090847;1217251;1108115;1123753;1090988;1123754;1166074;1176116;1060067;1075388;1185895;1185896;1166072;1025298;1136754;1176114;1123751;1123750;1090885;1090959;1068447;1108112;1108111;1145620;1025303;1166073;1145621;1108113 or 1156602;1101202;1204200;1162302;1116810;1116808;1116809;1101200;1101201;1082139;191914;1082098;1082154;1149707;1064338;1131798;1063080;1171002;1077797;1181943

1177. Enoyl-CoA hydratase, EC 4.2.1.17
   Pentadec-2-enoyl-CoA + Water => 3-hydroxypentadecanoyl-CoA  (mitochondria)
   Genes: 1021975;1165430;1122341;1122342;1106705;1106703;1089593;1185226;1175264;1135929;1088608;197480;1089999;1122340;1106704;1158565;1152277;1066998;1063993;1068587 or 1121806;1121807;36773;1165148;1184932;1152081;1174925;1135601;1020357;1158389;1089541;1106171;1089523;1089765;1106170;1106169;1020358;1079645;1079443;1079210;1020359;1144763;1121805 or 1100045;1131036;1100043;1161742;201398;1064458;1081086;1081355;1181332;1061899;1115649;1115650;1115648;1170195;1149189;1002335;1156201;1080686;1061894;1141775;1100044

1178. 3-hydroxyacyl-CoA dehydrogenase, EC 1.1.1.35
   3-hydroxypentadecanoyl-CoA + NAD+ => 3-oxopentadecanoyl-CoA + NADH  (mitochondria)
   Genes: 1100045;1131036;1100043;1161742;201398;1064458;1081086;1081355;1181332;1061899;1115649;1115650;1115648;1170195;1149189;1002335;1156201;1080686;1061894;1141775;1100044 or 1150542;1072495;43844;1084547;1172380;1133130;1073935;1064051;1175892;46120;1152687;1136537;1090351;1090280;1090272;1062799;1066439;1084923